# C5-Branched dibasic acid metabolism - Desulfosporosinus meridiei
KEGG pathway dmi00660
Organism: Desulfosporosinus meridiei (Prokaryotes > Bacteria > Clostridia > Desulfosporosinus)
Projected from a reference pathway through KEGG orthologs, so not all of it need apply to this organism.
Class: Metabolism > Carbohydrate metabolism

[Isoleucine biosynthesis, pyruvate => 2-oxobutanoate (module M00535, partly present)]
(1) Pyruvate => (R)-2-Methylmalate. Reaction R07399. No gene is listed for this step.
(2) (R)-2-Methylmalate <=> 2-Methylmaleate. (R)-2-Methylmalate <=> 2-Methylmaleate + H2O (R03896, EC 4.2.1.35). Catalysed by 3-isopropylmalate/(R)-2-methylmalate dehydratase large subunit: Desmer_2275; 3-isopropylmalate/(R)-2-methylmalate dehydratase small subunit: Desmer_2276.
(3) 2-Methylmaleate <=> D-erythro-3-Methylmalate. 2-Methylmaleate + H2O <=> D-erythro-3-Methylmalate (R03898, EC 4.2.1.35). Catalysed by 3-isopropylmalate/(R)-2-methylmalate dehydratase large subunit: Desmer_2275; 3-isopropylmalate/(R)-2-methylmalate dehydratase small subunit: Desmer_2276.
(4) D-erythro-3-Methylmalate <=> 2-Oxobutanoate. 2-Oxobutanoate + CO2 + NADH + H+ <=> D-erythro-3-Methylmalate + NAD+ (R00994, EC 1.1.1.85). Catalysed by 3-isopropylmalate dehydrogenase: Desmer_2793.

[Further reactions]
- Pyruvate => (S)-2-Acetolactate. (S)-2-Acetolactate + CO2 <=> 2 Pyruvate (R00226, EC 2.2.1.6). Catalysed by acetolactate synthase I/II/III large subunit: Desmer_2797, Desmer_3133, Desmer_3333, Desmer_3952; acetolactate synthase I/III small subunit: Desmer_2796, Desmer_3132, Desmer_3334.
- L-threo-3-Methylaspartate <=> L-Glutamate (R00262, EC 5.4.99.1). Catalysed by methylaspartate mutase sigma subunit: Desmer_4264; methylaspartate mutase epsilon subunit: Desmer_4262.
- Itaconate <=> Itaconyl-CoA. ATP + Itaconate + CoA <=> ADP + Orthophosphate + Itaconyl-CoA (R02404, EC 6.2.1.5). Catalysed by succinyl-CoA synthetase alpha subunit: Desmer_0196, Desmer_0854; succinyl-CoA synthetase beta subunit: Desmer_0194, Desmer_0853.
- L-threo-3-Methylaspartate => Mesaconate. L-threo-3-Methylaspartate <=> Mesaconate + Ammonia (R03696, EC 4.3.1.2). Catalysed by methylaspartate ammonia-lyase: Desmer_4259.
